Organism: Serpentinimonas maccroryi. Proteins placed by automatic annotation (unreviewed entries).

Sub-pathway: D-glyceraldehyde 3-phosphate and glycerone phosphate from D-glucose
Step 2 of 4: glucose-6-phosphate isomerase (EC 5.3.1.9). Genes: pgi (SMCB_1043, A0A060NL75)
  alpha-D-glucose 6-phosphate = beta-D-fructose 6-phosphate [RHEA:11816]
Step 3 of 4: 6-phosphofructokinase (EC 2.7.1.11). Genes: pfkA (SMCB_2271, A0A060P033)
  beta-D-fructose 6-phosphate + ATP = beta-D-fructose 1,6-bisphosphate + ADP + H(+) [RHEA:16109]
Step 4 of 4: fructose-bisphosphate aldolase (EC 4.1.2.13). Genes: fbaA-2 (SMCB_2344, A0A060NS14)
  beta-D-fructose 1,6-bisphosphate = D-glyceraldehyde 3-phosphate + dihydroxyacetone phosphate [RHEA:14729]

Sub-pathway: D-glyceraldehyde 3-phosphate from glycerone phosphate
Step 1 of 1: triose-phosphate isomerase (EC 5.3.1.1). Genes: tpiA (SMCB_1308, A0A060NLV0)
  D-glyceraldehyde 3-phosphate = dihydroxyacetone phosphate [RHEA:18585]

Sub-pathway: pyruvate from D-glyceraldehyde 3-phosphate
Step 2 of 5: phosphoglycerate kinase (EC 2.7.2.3). Genes: pgk (SMCB_2343, A0A060NPR1)
  (2R)-3-phosphoglycerate + ATP = (2R)-3-phospho-glyceroyl phosphate + ADP [RHEA:14801]
Step 3 of 5: phosphoglycerate mutase (2,3-diphosphoglycerate-dependent) (EC 5.4.2.11); phosphoglycerate mutase (2,3-diphosphoglycerate-independent) (EC 5.4.2.12). Genes: gpmA (SMCB_1231, A0A060NX36)
  (2R)-2-phosphoglycerate = (2R)-3-phosphoglycerate [RHEA:15901]
Step 4 of 5: phosphopyruvate hydratase (EC 4.2.1.11). Genes: eno (SMCB_1436, A0A060NXN5)
  (2R)-2-phosphoglycerate = phosphoenolpyruvate + H2O [RHEA:10164]
Step 5 of 5: pyruvate kinase (EC 2.7.1.40). Genes: pyk (SMCB_2335, A0A060NYD4)
  pyruvate + ATP = phosphoenolpyruvate + ADP + H(+) [RHEA:18157]

Pathway: glycolysis (carbohydrate degradation) in Serpentinimonas maccroryi.
